Target: Fmr1
Organism: Mus musculus (translated from human by orthology)
Identifier: E9QAS8

Regulation collected from pathway and interaction resources:
- Rps6kb1 (Ribosomal protein S6 kinase beta-1) acts on Fmr1 [PhosphoSite, REACH, Sparser, iPTMnet; PMID 12446764, 16922515, 17376973, 22080836, 24180586, 24806451, 31112584, 25268320, 27957526]
- Csnk2a1 (Casein kinase II subunit alpha) acts on Fmr1 [Kinexus, PhosphoSite, RLIMS-P, iPTMnet; PMID 12446764]
- Stub1 (E3 ubiquitin-protein ligase CHIP) inhibits Fmr1 [SIGNOR; PMID 25268320]
- Nrf1 (Nuclear respiratory factor 1) induces transcription of Fmr1 [DoRothEA-A, ExTRI, FANTOM4, HOCOMOCO, HTRI, HTRIdb, SIGNOR, TRRUST, DoRothEA confidence A; PMID 11058604, 15175277, 16500891, 16886907, 18782566, 24250222, 9302255, 9328468]
- Sp1 induces transcription of Fmr1 [DoRothEA-A, ExTRI, FANTOM4, HTRI, HTRIdb, SIGNOR, TRRUST, DoRothEA confidence A; PMID 10612627, 15175277, 15479157, 16500891, 16886907, 9328468]
- Usf1 (Upstream stimulatory factor 1) induces transcription of Fmr1 [ExTRI, FANTOM4, RegNetwork, SIGNOR, TRED, TRRUST, DoRothEA confidence A; PMID 11058604, 15175277, 18782566]
- Usf2 (Upstream stimulatory factor 2) induces transcription of Fmr1 [ExTRI, FANTOM4, RegNetwork, SIGNOR, TRED, TRRUST, DoRothEA confidence A; PMID 11058604, 15175277, 18782566]
- Myc (Myc proto-oncogene protein) induces transcription of Fmr1 [ExTRI, TRRUST, DoRothEA confidence D; PMID 15175277, 9328468]
- Ar (Androgen receptor) regulates transcription of Fmr1 [HTRIdb; PMID 20610535]
- Cggbp1 (CGG triplet repeat-binding protein 1) represses transcription of Fmr1 [GOA, IntAct, DoRothEA confidence D; PMID 10692448]
- Creb1 (Cyclic AMP-responsive element-binding protein 1) induces transcription of Fmr1 [ExTRI, NTNU.Curated; PMID 16500891]
- Nfe2l2 (Nuclear factor erythroid 2-related factor 2) induces transcription of Fmr1 [ExTRI, FANTOM4, NTNU.Curated, DoRothEA confidence D; PMID 16500891]
- Nfya (Nuclear transcription factor Y subunit alpha) induces transcription of Fmr1 [HTRI, HTRIdb, DoRothEA confidence D; PMID 16886907]
- Sp3 (Transcription factor Sp3) induces transcription of Fmr1 [ExTRI, GEREDB, SIGNOR; PMID 15479157]
- Binding partners, no direction known: Cyfip1 [HPRD, Lit-BM-17, SPIKE; PMID 11438699]; Cyfip2 [HINT, HPRD, Lit-BM-17, SPIKE; PMID 11438699, 12837692]; Fmr1 [DIP, HINT, IntAct, Lit-BM-17; PMID 17850748, 21446998, 25416280, 25799254, 26374839, 7489725, 31413325, 10567518]; Fxr1 [HINT, HPRD, IntAct, Lit-BM-17; PMID 32525608, 7489725, 10527928, 8668200, 21653829, 31413325, 24778252, 26186194]; Fxr2 [HINT, HPRD, IntAct, Lit-BM-17, SPIKE; PMID 30217970, 33961781, 7489725, 8668200, 10567518, 21653829, 24722188, 24778252, 16713569]; Nufip1 [HINT, HPRD, Lit-BM-17; PMID 10556305, 12837692]; Nufip2 [DIP, HINT, HPRD, Lit-BM-17; PMID 16407062, 12837692, 32525608]; Sfpq [HINT, IntAct; PMID 32525608, 21653829, 31413325]; Stau1 [HPRD, InnateDB; PMID 15121898]; Ube2i [BioGRID, HPRD, Lit-BM-17, SPIKE; PMID 11367701, 26496610, 16713569]